NAD Metabolism in Nitritalea halalkaliphila LW7
Subsystem of EMBL GEMs Nitritalea halalkaliphila LW7, a genome-scale metabolic model of Nitritalea halalkaliphila LW7. It holds 5 reactions and 5 genes.
The model file names no subsystems; reactions are grouped by the subsystem or pathway that their identifiers have in BiGG, VMH, KEGG or MetaCyc, so a group may be only a fragment of its pathway.

1. Nicotinate-mononucleotide adenylyltransferase (NADS2), EC 6.3.5.1
   ATP + Deamino-NAD+ + L-Glutamine + H2O → AMP + L-Glutamate + H+ + NAD+ + Diphosphate  (cytosol)
   Genes: WP_009053094.1 or WP_009055226.1

2. Nicotinamide ribonucleotide phosphohydrolase (NMNHYD), EC 3.1.3.5
   H2O + NMN → Phosphate + N Ribosylnicotinamide C11H15N2O5  (cytosol)
   Genes: WP_009053062.1 or WP_009053354.1 or WP_009054877.1

3. Nucleotide phosphatase (NP1), EC 2.4.2.1
   H+ + Nicotinate + Alpha-D-Ribose 1-phosphate → Phosphate + Nicotinate D-ribonucleoside  (cytosol)

4. Nicotinate D-ribonucleotide synthase (ATP) (NICRNS), EC 2.7.1.173
   ATP + Nicotinate D-ribonucleoside → ADP + H+ + Nicotinate D-ribonucleotide  (cytosol)
   Genes: WP_009054877.1

5. 5'-nucleotidase (NT5C), EC 3.1.3.5
   H2O + Nicotinate D-ribonucleotide → Phosphate + Nicotinate D-ribonucleoside  (cytosol)
   Genes: WP_009053062.1 or WP_009053354.1